Organism: Pan troglodytes

Ligands in cell-cell communication lists:
- ADAM15: listed by ConnectomeDB2025; inferred from the human pair; PMID 9516430, 9914169
- ADAM23: listed by ConnectomeDB2025; inferred from the human pair; PMID 10749942, 19549921
- ANGPTL3: listed by ConnectomeDB2025; inferred from the human pair; PMID 11877390
- AZGP1: listed by ConnectomeDB2025; inferred from the human pair; PMID 9813179
- CCN1 (CCN family member 1): listed by ConnectomeDB2025; inferred from the human pair; PMID 11287419, 9446626
- CCN3: listed by ConnectomeDB2025; inferred from the human pair; PMID 12695522
- CD40LG: listed by ConnectomeDB2025; inferred from the human pair; PMID 11875495, 22461623, 31331973, 33571526
- COL18A1: listed by ConnectomeDB2025; inferred from the human pair; PMID 12682293
- COL4A3: listed by ConnectomeDB2025; inferred from the human pair; PMID 10493512, 14610079
- COMP: listed by ConnectomeDB2025; inferred from the human pair; PMID 20033473
- CX3CL1: listed by ConnectomeDB2025; inferred from the human pair; PMID 23125415, 24789099
- CXCL12: listed by ConnectomeDB2025; inferred from the human pair; PMID 29301984
- DMP1: listed by ConnectomeDB2025; inferred from the human pair; PMID 21642437
- EDIL3: listed by ConnectomeDB2025; inferred from the human pair; PMID 10196194, 28846069
- EGFL7: listed by ConnectomeDB2025; inferred from the human pair; PMID 29483510
- FBLN2: listed by ConnectomeDB2025; inferred from the human pair; PMID 10848816, 7543056
- FBN1: listed by ConnectomeDB2025; inferred from the human pair; PMID 12807887, 17158881, 20686071
- FCER2: listed by ConnectomeDB2025; inferred from the human pair; PMID 22560905
- FGA: listed by ConnectomeDB2025; inferred from the human pair; PMID 10747940, 15031111, 23551977
- FGB: listed by ConnectomeDB2025; inferred from the human pair; PMID 15031111, 2018974, 23551977
- FGF1: listed by ConnectomeDB2025; inferred from the human pair; PMID 18441324, 20422052
- FGF2 (Fibroblast growth factor 2): listed by ConnectomeDB2025; inferred from the human pair; PMID 28302677
- FGG: listed by ConnectomeDB2025; inferred from the human pair; PMID 15031111, 15378069, 18710925, 23551977
- FN1: listed by ConnectomeDB2025; inferred from the human pair; PMID 15031111, 26631735, 28092265
- HMGB1: listed by ConnectomeDB2025; inferred from the human pair; PMID 20826760
- IBSP: listed by ConnectomeDB2025; inferred from the human pair; PMID 9699501
- ICAM4 (Intercellular adhesion molecule 4): listed by ConnectomeDB2025; inferred from the human pair; PMID 15355350
- IGF1: listed by ConnectomeDB2025; inferred from the human pair; PMID 19578119
- IGF2: listed by ConnectomeDB2025; inferred from the human pair; PMID 28873464
- IL1B: listed by ConnectomeDB2025; inferred from the human pair; PMID 29030430
- IL32: listed by ConnectomeDB2025; inferred from the human pair; PMID 30391782
- L1CAM: listed by ConnectomeDB2025; inferred from the human pair; PMID 9396761
- LAMA4: listed by ConnectomeDB2025; inferred from the human pair; PMID 12454288
- LGALS3: listed by ConnectomeDB2025; inferred from the human pair; PMID 28893801
- MFGE8: listed by ConnectomeDB2025; inferred from the human pair; PMID 24441829
- NID1: listed by ConnectomeDB2025; inferred from the human pair; PMID 7797588, 8831898, 9686320
- NRG1: listed by ConnectomeDB2025; inferred from the human pair; PMID 20682778
- PECAM1: listed by ConnectomeDB2025; inferred from the human pair; PMID 7542249
- PLA2G2A: listed by ConnectomeDB2025; inferred from the human pair; PMID 18635536, 25398877
- PLAUR (Urokinase plasminogen activator surface receptor): listed by ConnectomeDB2025; inferred from the human pair; PMID 11053440
- POSTN: listed by ConnectomeDB2025; inferred from the human pair; PMID 12235007
- PTN: listed by ConnectomeDB2025; inferred from the human pair; PMID 19141530
- RELN: listed by ConnectomeDB2025; inferred from the human pair; PMID 28943410
- SPP1: listed by ConnectomeDB2025; inferred from the human pair; PMID 16005200, 7592829
- TGM2: listed by ConnectomeDB2025; inferred from the human pair; PMID 10684262
- THBS1: listed by ConnectomeDB2025; inferred from the human pair; PMID 9169439
- THY1: listed by ConnectomeDB2025; inferred from the human pair; PMID 18346467, 29212879
- TNC: listed by ConnectomeDB2025; inferred from the human pair; PMID 10747940, 7693733, 9314546
- VTN: listed by ConnectomeDB2025; inferred from the human pair; PMID 11331280, 1692034, 1693626
- VWF: listed by ConnectomeDB2025; inferred from the human pair; PMID 1737795, 18927433

Receptor: ITGB3